RNA processing > RNA modification > mRNA methylation > N6-methyladenosine demethylation > demethylase (ALKBH10)
Setaria viridis, MapMan bin assignment (PLAZA 5.0)

Identifier: 16.5.8.3.2
Parent bin: RNA processing > RNA modification > mRNA methylation > N6-methyladenosine demethylation

Genes assigned to this bin (1):
- LOC117848486 (RNA demethylase ALKBH10B)
